Amino Acid Metabolism in Facklamia miroungae ATCC BAA 466
Subsystem of EMBL GEMs Facklamia miroungae ATCC BAA 466, a genome-scale metabolic model of Facklamia miroungae ATCC BAA 466. It holds 3 reactions and 2 genes.
The model file names no subsystems; reactions are grouped by the subsystem or pathway that their identifiers have in BiGG, VMH, KEGG or MetaCyc, so a group may be only a fragment of its pathway.

reaction | equation | compartment | EC | gene rule | PMID
L-alanine dehydrogenase | L-Alanine + H2O + NAD+ => H+ + NADH + Ammonium + Pyruvate | cytosol | 1.4.1.1 | WP_090289330.1 | -
Pyridoxal-5-phosphate synthase | Glyceraldehyde 3-phosphate + L-Glutamine + Alpha-D-Ribose 5-phosphate => L-Glutamate + H+ + 3 H2O + Phosphate + Pyridoxal 5'-phosphate | cytosol | - | - | -
Ornithine transacetylase | N2-Acetyl-L-ornithine + L-Glutamate <=> N-Acetyl-L-glutamate + Ornithine | cytosol | 2.3.1.35 | WP_090288948.1 | -

Genes: WP_090289330.1, WP_090288948.1